Taurine biosynthesis in Neophocaena asiaeorientalis asiaeorientalis

Class: Organosulfur biosynthesis. Proteins placed by automatic annotation (unreviewed entries).

Sub-pathway: hypotaurine from L-cysteine
Step 1 of 2: cysteine dioxygenase (EC 1.13.11.20). Genes: CDO1 (A0A341BBW4)
  L-cysteine + O2 = 3-sulfino-L-alanine + H(+) [RHEA:20441]
